Organism: Liquorilactobacillus nagelii. Proteins placed by automatic annotation (unreviewed entries).

Sub-pathway: ppGpp from GTP
Step 1 of 2: GTP diphosphokinase (EC 2.7.6.5). Genes: BSQ50_06500 (A0A3S6QVQ8)
  GTP + ATP = guanosine 3'-diphosphate 5'-triphosphate + AMP [RHEA:22088]

Pathway: ppGpp biosynthesis (purine metabolism) in Liquorilactobacillus nagelii.
